NAD(+) biosynthesis in Pacificimonas flava

Class: Cofactor biosynthesis. Proteins placed by automatic annotation (unreviewed entries).

Sub-pathway: iminoaspartate from L-aspartate (dehydrogenase route)
Step 1 of 1: aspartate dehydrogenase (EC 1.4.1.21). Genes: nadX (B5C34_06360, A0A219B442)
  L-aspartate + NAD(+) + H2O = oxaloacetate + NH4(+) + NADH + H(+) [RHEA:11788]
  L-aspartate + NADP(+) + H2O = oxaloacetate + NH4(+) + NADPH + H(+) [RHEA:11784]

Sub-pathway: iminoaspartate from L-aspartate (oxidase route)
Step 1 of 1: L-aspartate oxidase (EC 1.4.3.16). Genes: C725_0913 (M2TQA9), B5C34_04550 (A0A219B3S8)
  L-aspartate + O2 = iminosuccinate + H2O2 [RHEA:25876]

Sub-pathway: quinolinate from L-kynurenine
Step 2 of 3: kynureninase (EC 3.7.1.3). Genes: kynU (C725_2661, M2S9E0), kynU (B5C34_13210, A0A219B7E8)
  3-hydroxy-L-kynurenine + H2O = 3-hydroxyanthranilate + L-alanine + H(+) [RHEA:25143]
  L-kynurenine + H2O = anthranilate + L-alanine + H(+) [RHEA:16813]

Sub-pathway: quinolinate from iminoaspartate
Step 1 of 1: quinolinate synthase (EC 2.5.1.72). Genes: nadA (C725_0602, M2SE39), nadA (B5C34_06120, A0A219B5J8)
  iminosuccinate + dihydroxyacetone phosphate = quinolinate + phosphate + 2 H2O + H(+) [RHEA:25888]

Sub-pathway: nicotinate D-ribonucleotide from quinolinate
Step 1 of 1: nicotinate-nucleotide diphosphorylase (carboxylating) (EC 2.4.2.19). Genes: C725_0605 (M2U6K3), B5C34_06105 (A0A219B4N8)
  nicotinate beta-D-ribonucleotide + CO2 + diphosphate = quinolinate + 5-phospho-alpha-D-ribose 1-diphosphate + 2 H(+) [RHEA:12733]

Sub-pathway: deamido-NAD(+) from nicotinate D-ribonucleotide
Step 1 of 1: nicotinate-nucleotide adenylyltransferase (EC 2.7.7.18). Genes: nadD (C725_2893, M2TJB7), nadD (B5C34_01385, A0A219B206)
  nicotinate beta-D-ribonucleotide + ATP + H(+) = deamido-NAD(+) + diphosphate [RHEA:22860]

Sub-pathway: NAD(+) from deamido-NAD(+) (L-Gln route)
Step 1 of 1: NAD(+) synthase (glutamine-hydrolyzing) (EC 6.3.5.1). Genes: nadE (C725_0825, M2U789), nadE (B5C34_05070, A0A219B3H9)
  deamido-NAD(+) + L-glutamine + ATP + H2O = L-glutamate + AMP + diphosphate + NAD(+) + H(+) [RHEA:24384]
